Organism: Lonicera japonica
Source: MapMan bin assignment (PLAZA 5.0)

Genes assigned to this bin (1):
- Lj5A197T62

MapMan bin: Protein biosynthesis > organelle machinery > mitochondrial ribosome > large ribosomal subunit proteome > component mtRPL27
Identifier: 17.7.1.1.24
Parent bin: Protein biosynthesis > organelle machinery > mitochondrial ribosome > large ribosomal subunit proteome
